Fatty acids biosynthesis in Pyramidobacter piscolens CE91-St28

Genome GCF_022846135.1 (Synergistota); 9 of 15 orthologous groups present.

- AccB, Biotin carboxyl carrier protein (COG0511): MWL86_RS06810 (WP_232205533.1, 136 aa)
- FabD, Malonyl CoA-acyl carrier protein transacylase (COG0331; EC 2.3.1.39): MWL86_RS09385 (WP_244388516.1, 316 aa)
- FabH, 3-oxoacyl-[acyl-carrier-protein] synthase III (COG0332; EC 2.3.1.41;EC 2.3.1.180): MWL86_RS09515 (WP_009164926.1, 345 aa)
- FabG, 3-oxoacyl-[acyl-carrier-protein] reductase (COG1028; EC 1.1.1.100): MWL86_RS00855 (WP_244388906.1, 276 aa), MWL86_RS01140 (WP_244388939.1, 260 aa), MWL86_RS01160 (WP_009165609.1, 251 aa), MWL86_RS01670 (WP_009165269.1, 265 aa), MWL86_RS08720 (WP_244388422.1, 268 aa), MWL86_RS09380 (WP_244388515.1, 245 aa)
- FabA, 3-hydroxymyristoyl/3-hydroxydecanoyl-[acyl carrier protein] dehydratase (COG0764; EC 4.2.1.59): MWL86_RS08300 (WP_009164311.1, 147 aa)
- FabB, 3-oxoacyl-[acyl-carrier-protein] synthase (COG0304; EC 2.3.1.41): MWL86_RS09370 (WP_244388514.1, 412 aa)
- PaaJ, Acetyl-CoA acetyltransferase (COG0183; EC 2.3.1.9): MWL86_RS11985 (WP_244388763.1, 394 aa)
- CaiA, Acyl-CoA dehydrogenase (COG1960; EC 1.3.99.-): MWL86_RS03455 (WP_244389207.1, 377 aa)
- AcpP, Acyl carrier protein (COG0236): MWL86_RS09375 (WP_009164755.1, 83 aa)
Not found in this genome: AccA (COG0825), AccC (COG0439), AccD (COG0777), FabI (COG0623), FadB (COG1250), CaiD (COG1024)
